Acetoin degradation in Tranquillimonas rosea

Class: Ketone degradation. Proteins placed by automatic annotation (unreviewed entries).

Other members. Genes: SAMN04490244_10680 (A0A1H9UXN4)
